L-kynurenine degradation in Nocardiopsis composta

Class: Amino-acid degradation. Proteins placed by automatic annotation (unreviewed entries).

Sub-pathway: L-alanine and anthranilate from L-kynurenine
Step 1 of 1: kynureninase (EC 3.7.1.3). Genes: kynU (HDA36_002104, A0A7W8QKM5)
  L-kynurenine + H2O = anthranilate + L-alanine + H(+) [RHEA:16813]
  3-hydroxy-L-kynurenine + H2O = 3-hydroxyanthranilate + L-alanine + H(+) [RHEA:25143]
